Target: Eif1ax
Organism: Mus musculus (translated from human by orthology)
Evidence: text mining, prediction, high-throughput screens or automatic expansion of pathway diagrams; not curated as such by hand
Identifier: Q8BMJ3
Protein name: Eukaryotic translation initiation factor 1A, X-chromosomal

Text-mined or predicted regulation:
- Transcription factors without a cited paper, each regulates transcription of Eif1ax: Cebpa, Ctcf, E2f4, Esr1, Ets1, Gata2, Hnf4a, Spi1, Stat1 [PAZAR, DoRothEA confidence D]